One subsystem of Chlorella Ohadii GEM (fayazsoleymani/c_ohadii_GEM), a genome-scale metabolic model of Chlorella ohadii: 3 reactions and 4 genes.

1. chorismate mutase
   chorismate -> prephenate  (chloroplast)
   Genes: KAI7844967.1 or KAI7844968.1

2. chorismate mutase_cytoplasm
   chorismate -> prephenate  (cytoplasm)
   Genes: KAI7839998.1

3. prephenate aminotransferase, EC 2.6.1.79
   L-glutamate + prephenate -> 2-oxoglutarate + L-arogenate  (cytoplasm)
   Genes: KAI7836238.1
   KEGG R07276

Subsystem: L-tyrosine biosynthesis III